Dscam
Organism: Rattus norvegicus
Protein name: Cell adhesion molecule DSCAM

Receptors in cell-cell communication lists:
1. Unc5c (Netrin receptor UNC5C): listed by ConnectomeDB2025; inferred from the human pair; PMID 22685302